Linear furanocoumarin biosynthesis

Organism: Aegilops umbellulata
Source: Plant Reactome R-AUM-1119353; GO: coumarin biosynthetic process (GO:0009805)

Inferred computationally, by protein orthology, from the curated rice pathway; names of forms and residue numbers follow that pathway's proteins.

Part of: Secondary metabolism

Steps:

Step 1: umbelliferone+dimethylallyl-PP->demethylsuberosin+diphosphate
Inputs: umbelliferone + DMAPP
Outputs: demethylsuberosin + PPi
Location: cytosol
Catalysed by: Prenyltransferase, prenyltransferase activity (EC 2.5.1)
Where:
  DMAPP = prenyl diphosphate
  Prenyltransferase = any of AeUmb.TA1851.r1.6UG0032370, AeUmb.TA1851.r1.4UG0020180, AeUmb.TA1851.r1.4UG0000850, Homologues of prenyltransferase (LOC_OS03G09060.1)
  Homologues of prenyltransferase (LOC_OS03G09060.1) = any of AeUmb.TA1851.r1.4UG0041530, AeUmb.TA1851.r1.4UG0041540

Genes (5): AeUmb.TA1851.r1.4UG0000850, AeUmb.TA1851.r1.4UG0020180, AeUmb.TA1851.r1.4UG0041530, AeUmb.TA1851.r1.4UG0041540, AeUmb.TA1851.r1.6UG0032370